phaeogem Aureococcus anophagefferens: 3-hydroxypropanoate/4-hydroxybutanate cycle
Organism: Aureococcus anophagefferens
9 reactions and 36 genes.

1. Acetyl-CoA:acetyl-CoA C-acetyltransferase
   2 acetyl-CoA <-> acetoacetyl-CoA + coenzyme A  (cytosol)
   Genes: (EGB08693) or (EGB12550) or (EGB10089) or (EGB08252) or (EGB06160) or (EGB09779)

2. (S)-3-Hydroxybutanoyl-CoA:NAD+ oxidoreductase
   (S)-3-hydroxybutanoyl-CoA + NAD+ <-> acetoacetyl-CoA + NADH + H+  (cytosol)
   Genes: (EGB10726) or (EGB12550) or (EGB08693) or (EGB05338 and EGB02766) or (EGB09950) or (EGB03732 and EGB05760) or (EGB04285) or (EGB02536) or (EGB10844) or (EGB09779)

3. (R)-2-Methyl-3-oxopropanoyl-CoA 2-epimerase
   (R)-methylmalonyl-CoA <-> (S)-methylmalonyl-CoA  (cytosol)
   Genes: EGB11281

4. Propanoyl-CoA:carbon-dioxide ligase (ADP-forming)
   ATP + propanoyl-CoA + hydrogencarbonate <-> ADP + H+ + (S)-methylmalonyl-CoA + phosphate  (cytosol)
   Genes: (EGB09190) or (EGB07363) or (EGB12164) or (EGB10386) or (EGB05390)

5. (R)-2-Methyl-3-oxopropanoyl-CoA CoA-carbonylmutase
   (R)-methylmalonyl-CoA <-> succinyl-CoA  (cytosol)
   Genes: EGB08390

6. 4-hydroxybutyryl-CoA dehydratase
   4-hydroxybutanoyl-CoA -> crotonyl-CoA + H2O  (cytosol)
   Genes: EGB03180

7. carbonate dehydratase
   hydrogencarbonate + H+ <-> CO2 + H2O  (cytosol)
   Genes: (EGB08992) or (EGB11653) or (EGB02756)

8. biotin carboxylase
   hydrogencarbonate + a [biotin carboxyl-carrier-protein dimer]-N6-biotinyl-L-lysine + ATP -> phosphate + a [carboxyl-carrier protein dimer]-N6-carboxybiotinyl-L-lysine + ADP + H+  (cytosol)
   Genes: (EGB07363) or (EGB06621) or (EGB04755) or (EGB12997) or (EGB04664 and EGB03433) or (EGB02570 and EGB08193 and EGB01883 and EGB07114) or (EGB06496)

9. RXN0-5055
   acetyl-CoA + a [carboxyl-carrier protein dimer]-N6-carboxybiotinyl-L-lysine -> malonyl-CoA + a [biotin carboxyl-carrier-protein dimer]-N6-biotinyl-L-lysine  (cytosol)
   Genes: (EGB06621) or (EGB04664 and EGB03433) or (EGB09190) or (EGB02570 and EGB08193 and EGB01883 and EGB07114) or (EGB04755) or (EGB12164) or (EGB10386) or (EGB05390)